EMBL GEMs Vibrio tubiashii ATCC 19109: Glutamate metabolism
Organism: Vibrio tubiashii ATCC 19109
5 reactions and 8 genes.
The model file names no subsystems; reactions are grouped by the subsystem or pathway that their identifiers have in BiGG, VMH, KEGG or MetaCyc, so a group may be only a fragment of its pathway.

- L-Glutamine + H2O → L-Glutamate + Ammonium in the periplasm. Glutaminase (EC 6.3.5.5), encoded by ansA.
- ATP + L-Glutamate + Ammonium → ADP + L-Glutamine + H+ + Phosphate in the cytosol. Glutamine synthetase (EC 6.3.1.2), encoded by glnA.
- L-Glutamine + H2O → L-Glutamate + Ammonium in the cytosol. Glutaminase (EC 6.3.5.5), encoded by glsB or pabB.
- L-Glutamate + H2O + NAD+ → 2-Oxoglutarate + H+ + NADH + Ammonium in the cytosol. Glutamate dehydrogenase  NAD (EC 1.4.1.4), encoded by IX91_RS07270.
- 2-Oxoglutarate + L-Glutamine + H+ + NADPH → 2 L-Glutamate + NADP+ in the cytosol. Glutamate synthase (NADPH) (EC 1.4.1.13), encoded by (gltB and IX91_RS12285) or (gltB and IX91_RS12295).

Genes: glnA, IX91_RS07270, glsB, pabB, ansA, gltB, IX91_RS12285, IX91_RS12295